XMP biosynthesis via salvage pathway in Terrilactibacillus tamarindi

Class: Purine metabolism. Proteins placed by automatic annotation (unreviewed entries).

Sub-pathway: XMP from xanthine
Step 1 of 1: xanthine phosphoribosyltransferase (EC 2.4.2.22). Genes: xpt (GMB86_01605, A0A6N8CMI2)
  XMP + diphosphate = xanthine + 5-phospho-alpha-D-ribose 1-diphosphate [RHEA:10800]
